5-phospho-alpha-D-ribose 1-diphosphate biosynthesis in Candidatus Formimonas warabiya

Class: Metabolic intermediate biosynthesis. Proteins placed by automatic annotation (unreviewed entries).

Sub-pathway: 5-phospho-alpha-D-ribose 1-diphosphate from D-ribose 5-phosphate (route I)
Step 1 of 1: ribose-phosphate diphosphokinase (EC 2.7.6.1). Genes: prs (DCMF_21440, A0A3G1KWY1)
  D-ribose 5-phosphate + ATP = 5-phospho-alpha-D-ribose 1-diphosphate + AMP + H(+) [RHEA:15609]

Not placed at a step:
Member: phosphopentomutase (EC 5.4.2.7). Genes: deoB (DCMF_04100, A0A3G1KNS2)
  2-deoxy-alpha-D-ribose 1-phosphate = 2-deoxy-D-ribose 5-phosphate [RHEA:27658]
  alpha-D-ribose 1-phosphate = D-ribose 5-phosphate [RHEA:18793]
